MapMan bin: Photosynthesis > photophosphorylation > chlororespiration > NADH dehydrogenase-like (NDH) complex > lumen subcomplex L > component PnsL4
Species: Oropetium thomaeum
Database: MapMan bin assignment (PLAZA 5.0)
Identifier: 1.1.8.1.4.4
Parent bin: Photosynthesis > photophosphorylation > chlororespiration > NADH dehydrogenase-like (NDH) complex > lumen subcomplex L

Genes assigned to this bin (1):
- Ot_Chr1_g04229
